Armc7
Organism: Mus musculus (translated from human by orthology)
Identifier: Q3UJZ3
Protein name: Armadillo repeat-containing protein 7

Regulation collected from pathway and interaction resources:
Binding partners, no direction known: Cpsf6 [HPRD, HuRI, IntAct, SPIKE; PMID 16189514, 25416956, 16713569]; Ikzf3 [HuRI, IntAct; PMID 25416956, 27107012, 31515488, 32296183]; Kctd13 [HPRD, HuRI, IntAct, SPIKE; PMID 16189514, 32296183]; Krt31 [HuRI, IntAct; PMID 25416956, 32296183]; Krt33a [HuRI, IntAct; PMID 25416956, 32296183]; Krt33b [HuRI, IntAct; PMID 25416956, 32296183]; Krt34 [HuRI, IntAct; PMID 25416956, 32296183]; Krt40 [HuRI, IntAct; PMID 25416956, 32296183]; Rbm48 [HINT, HuRI, IntAct; PMID 33509932, 33961781, 32296183]; Tnfaip1 [HuRI, IntAct; PMID 25416956, 32296183]; Trim27 [HuRI, IntAct; PMID 25416956, 32296183]